MapMan bin: Chromatin organisation > nucleosome remodeling > other chromatin remodeling activities > SSO1653-like group > chromatin remodeling factor (ERCC6)
Species: Amborella trichopoda
Database: MapMan bin assignment (PLAZA 5.0)
Identifier: 12.4.8.2.3
Parent bin: Chromatin organisation > nucleosome remodeling > other chromatin remodeling activities > SSO1653-like group

Genes assigned to this bin (3):
- ATR0763G024
- ATR0188G008
- ATR0736G017
